7,8-dihydroneopterin triphosphate biosynthesis in Youngiibacter fragilis 232.1

Class: Cofactor biosynthesis. Proteins placed by automatic annotation (unreviewed entries).

Sub-pathway: 7,8-dihydroneopterin triphosphate from GTP
Step 1 of 1: GTP cyclohydrolase I (EC 3.5.4.16). Genes: folE (T472_0209705, V7I3L4)
  GTP + H2O = 7,8-dihydroneopterin 3'-triphosphate + formate + H(+) [RHEA:17473]
